Glutamine biosynthesis in Rhodothermaceae bacterium RA

Genome GCA_001518995.2 (Other_Bacteria); 6 of 6 orthologous groups present.

- GdhA, Glutamate dehydrogenase (COG0334; EC 1.4.1.2;EC 1.4.1.4): AWN76_016690 (ARA94629.1, 435 aa)
  L-glutamate + NAD(+) + H2O = 2-oxoglutarate + NH4(+) + NADH + H(+); L-glutamate + NADP(+) + H2O = 2-oxoglutarate + NH4(+) + NADPH + H(+)
- GlnA, Glutamine synthetase (COG0174; EC 6.3.1.2): AWN76_012725 (ARA93936.1, 454 aa)
  L-glutamate + NH4(+) + ATP = L-glutamine + ADP + phosphate + H(+)
- GltB1, Glutamate synthase domain 1 (COG0067; EC 1.4.1.13): AWN76_007720 (ARA93056.1, 1517 aa)
  2 L-glutamate + NADP(+) = L-glutamine + 2-oxoglutarate + NADPH + H(+)
- GltB2, Glutamate synthase domain 2 (COG0069; EC 1.4.1.13): AWN76_007720 (ARA93056.1, 1517 aa)
  2 L-glutamate + NADP(+) = L-glutamine + 2-oxoglutarate + NADPH + H(+)
- GltB3, Glutamate synthase domain 3 (COG0070; EC 1.4.1.13): AWN76_007720 (ARA93056.1, 1517 aa)
  2 L-glutamate + NADP(+) = L-glutamine + 2-oxoglutarate + NADPH + H(+)
- GltD, NADPH-dependent glutamate synthase small chain (COG0493; EC 1.4.1.13): AWN76_001065 (ARA91894.1, 473 aa), AWN76_007715 (ARA93055.1, 489 aa)
  2 L-glutamate + NADP(+) = L-glutamine + 2-oxoglutarate + NADPH + H(+)
